Pathway: Oxidative phosphorylation - Arthrobacter sulfonylureivorans
KEGG pathway asuf00190
Organism: Arthrobacter sulfonylureivorans (Prokaryotes > Bacteria > Actinomycetota > Arthrobacter)
The steps and any description are KEGG's general ones. This genome's genes are matched to them by orthology.
Class: Metabolism > Energy metabolism

[Reactions]
  Succinate + Quinone => Fumarate + Hydroquinone. Quinone + Succinate <=> Hydroquinone + Fumarate (R02164, EC 1.3.5.1). Catalysed by succinate dehydrogenase flavoprotein subunit: sdhA (MNQ99_14085); succinate dehydrogenase iron-sulfur subunit: MNQ99_14090; succinate dehydrogenase cytochrome b subunit: sdhC (MNQ99_14075); succinate dehydrogenase membrane anchor subunit: MNQ99_14080.

[Other genes on the map]
  MNQ99_03485: FAD-dependent oxidoreductase [K03885; EC 1.6.5.9]
  MNQ99_04815: FAD-dependent oxidoreductase [K03885; EC 1.6.5.9]
  MNQ99_13990: FAD-dependent oxidoreductase [K03885; EC 1.6.5.9]
  MNQ99_06175: Rieske 2Fe-2S domain-containing protein [K03890; EC 7.1.1.8]
  MNQ99_10305: Rieske (2Fe-2S) protein [K03890; EC 7.1.1.8]
  MNQ99_10300: cytochrome bc complex cytochrome b subunit [K03891; EC 7.1.1.8]
  MNQ99_10310: cytochrome c [K03889; EC 7.1.1.8]
  MNQ99_10940: heme o synthase [K02257; EC 2.5.1.141]
  MNQ99_10280: cytochrome c oxidase subunit 4 [K27109; EC 7.1.1.9]
  MNQ99_10315: heme-copper oxidase subunit III [K02276; EC 7.1.1.9]
  ctaD (MNQ99_10275): cytochrome c oxidase subunit I [K02274; EC 7.1.1.9]
  coxB (MNQ99_10270): cytochrome c oxidase subunit II [K02275; EC 7.1.1.9]
  MNQ99_10920: COX15/CtaA family protein [K02259; EC 1.17.99.9]
  MNQ99_11765: cytochrome ubiquinol oxidase subunit I [K00425; EC 7.1.1.7]
  MNQ99_06180: cytochrome d ubiquinol oxidase subunit II [K00426; EC 7.1.1.7]
  cydB (MNQ99_11760): cytochrome d ubiquinol oxidase subunit II [K00426; EC 7.1.1.7]
  atpA (MNQ99_07665): F0F1 ATP synthase subunit alpha [K02111; EC 7.1.2.2, 7.2.2.1]
  atpD (MNQ99_07675): F0F1 ATP synthase subunit beta [K02112; EC 7.1.2.2, 7.2.2.1]
  MNQ99_07670: F0F1 ATP synthase subunit gamma [K02115]
  MNQ99_07660: F0F1 ATP synthase subunit delta [K02113]
  MNQ99_07680: F0F1 ATP synthase subunit epsilon [K02114]
  atpB (MNQ99_07645): F0F1 ATP synthase subunit A [K02108]
  MNQ99_07655: F0F1 ATP synthase subunit B [K02109]
  atpE (MNQ99_07650): ATP synthase F0 subunit C [K02110]
  MNQ99_00580: inorganic diphosphatase [K01507; EC 3.6.1.1]
  MNQ99_04970: RNA degradosome polyphosphate kinase [K00937; EC 2.7.4.1]
  ppk2 (MNQ99_05710): polyphosphate kinase 2 [K22468; EC 2.7.4.34]

[Modules complete in this genome]
  Succinate dehydrogenase, prokaryotes (M00149)
  Cytochrome bc1 complex respiratory unit (M00151)
  Cytochrome c oxidase, prokaryotes (M00155)
  F-type ATPase, prokaryotes and chloroplasts (M00157)
